Pathway: Purine metabolism - Microbulbifer aggregans
KEGG pathway micc00230
Organism: Microbulbifer aggregans (Prokaryotes > Bacteria > other Gammaproteobacteria > Microbulbifer)
Projected from a reference pathway through KEGG orthologs, so not all of it need apply to this organism.
Class: Metabolism > Nucleotide metabolism

De novo purine biosynthesis, PRPP + glutamine => IMP (module M00048, complete in this genome)
1. 5-Phospho-alpha-D-ribose 1-diphosphate + L-Glutamine => 5-Phosphoribosylamine. 5-Phosphoribosylamine + Diphosphate + L-Glutamate <=> L-Glutamine + 5-Phospho-alpha-D-ribose 1-diphosphate + H2O (R01072, EC 2.4.2.14). Catalysed by amidophosphoribosyltransferase: purF (AUP74_03232).
2. 5-Phosphoribosylamine => 5'-Phosphoribosylglycinamide. ATP + 5-Phosphoribosylamine + Glycine <=> ADP + Orthophosphate + 5'-Phosphoribosylglycinamide (R04144, EC 6.3.4.13). Catalysed by phosphoribosylamine---glycine ligase: purD (AUP74_01310).
3. 5'-Phosphoribosylglycinamide => 5'-Phosphoribosyl-N-formylglycinamide. 10-Formyltetrahydrofolate + 5'-Phosphoribosylglycinamide <=> Tetrahydrofolate + 5'-Phosphoribosyl-N-formylglycinamide (R04325, EC 2.1.2.2). Catalysed by phosphoribosylglycinamide formyltransferase 1: purN (AUP74_01981). Alternatively: Formate + ATP + 5'-Phosphoribosylglycinamide <=> ADP + Orthophosphate + 5'-Phosphoribosyl-N-formylglycinamide (R06974, EC 6.3.1.21). Catalysed by phosphoribosylglycinamide formyltransferase 2: purT (AUP74_02451).
4. 5'-Phosphoribosyl-N-formylglycinamide => 2-(Formamido)-N1-(5'-phosphoribosyl)acetamidine. ATP + 5'-Phosphoribosyl-N-formylglycinamide + L-Glutamine + H2O <=> ADP + Orthophosphate + 2-(Formamido)-N1-(5'-phosphoribosyl)acetamidine + L-Glutamate (R04463, EC 6.3.5.3). Catalysed by phosphoribosylformylglycinamidine synthase: purL (AUP74_03325).
5. 2-(Formamido)-N1-(5'-phosphoribosyl)acetamidine => Aminoimidazole ribotide. ATP + 2-(Formamido)-N1-(5'-phosphoribosyl)acetamidine <=> ADP + Orthophosphate + Aminoimidazole ribotide (R04208, EC 6.3.3.1). Catalysed by phosphoribosylformylglycinamidine cyclo-ligase: purM (AUP74_01982).
6. Aminoimidazole ribotide => 5-Carboxyamino-1-(5-phospho-D-ribosyl)imidazole. ATP + Aminoimidazole ribotide + HCO3- <=> ADP + Orthophosphate + 5-Carboxyamino-1-(5-phospho-D-ribosyl)imidazole (R07404, EC 6.3.4.18). Catalysed by 5-(carboxyamino)imidazole ribonucleotide synthase: purK (AUP74_00225).
7. 5-Carboxyamino-1-(5-phospho-D-ribosyl)imidazole <=> 1-(5-Phospho-D-ribosyl)-5-amino-4-imidazolecarboxylate (R07405, EC 5.4.99.18). Catalysed by 5-(carboxyamino)imidazole ribonucleotide mutase: purE_1 (AUP74_00226), purE_2 (AUP74_00928).
8. 1-(5-Phospho-D-ribosyl)-5-amino-4-imidazolecarboxylate <=> 1-(5'-Phosphoribosyl)-5-amino-4-(N-succinocarboxamide)-imidazole. ATP + 1-(5-Phospho-D-ribosyl)-5-amino-4-imidazolecarboxylate + L-Aspartate <=> ADP + Orthophosphate + 1-(5'-Phosphoribosyl)-5-amino-4-(N-succinocarboxamide)-imidazole (R04591, EC 6.3.2.6). Catalysed by phosphoribosylaminoimidazole-succinocarboxamide synthase: purC (AUP74_00172).
9. 1-(5'-Phosphoribosyl)-5-amino-4-(N-succinocarboxamide)-imidazole <=> 1-(5'-Phosphoribosyl)-5-amino-4-imidazolecarboxamide. 1-(5'-Phosphoribosyl)-5-amino-4-(N-succinocarboxamide)-imidazole <=> Fumarate + 1-(5'-Phosphoribosyl)-5-amino-4-imidazolecarboxamide (R04559, EC 4.3.2.2). Catalysed by adenylosuccinate lyase: pcaB (AUP74_01051), purB (AUP74_02591).
10. 1-(5'-Phosphoribosyl)-5-amino-4-imidazolecarboxamide => 1-(5'-Phosphoribosyl)-5-formamido-4-imidazolecarboxamide. 10-Formyltetrahydrofolate + 1-(5'-Phosphoribosyl)-5-amino-4-imidazolecarboxamide <=> Tetrahydrofolate + 1-(5'-Phosphoribosyl)-5-formamido-4-imidazolecarboxamide (R04560, EC 2.1.2.3). Catalysed by phosphoribosylaminoimidazolecarboxamide formyltransferase / IMP cyclohydrolase: purH (AUP74_01311).
11. 1-(5'-Phosphoribosyl)-5-formamido-4-imidazolecarboxamide <=> IMP. IMP + H2O <=> 1-(5'-Phosphoribosyl)-5-formamido-4-imidazolecarboxamide (R01127, EC 3.5.4.10). Catalysed by phosphoribosylaminoimidazolecarboxamide formyltransferase / IMP cyclohydrolase: purH.

Guanine ribonucleotide biosynthesis, IMP => GDP,GTP (module M00050, complete in this genome)
1. IMP => Xanthosine 5'-phosphate. IMP + NAD+ + H2O <=> Xanthosine 5'-phosphate + NADH + H+ (R01130, EC 1.1.1.205). Catalysed by IMP dehydrogenase: guaB (AUP74_03183).
2. Xanthosine 5'-phosphate => GMP. ATP + Xanthosine 5'-phosphate + Ammonia <=> AMP + Diphosphate + GMP (R01230, EC 6.3.5.2). Catalysed by GMP synthase (glutamine-hydrolysing): guaA_2 (AUP74_03182). Alternatively: ATP + Xanthosine 5'-phosphate + L-Glutamine + H2O <=> AMP + Diphosphate + GMP + L-Glutamate (R01231, EC 6.3.5.2). Catalysed by GMP synthase (glutamine-hydrolysing): guaA_2.
3. GMP <=> GDP. ATP + GMP <=> ADP + GDP (R00332, EC 2.7.4.8). Catalysed by guanylate kinase: gmk (AUP74_00828).
4. GDP <=> GTP. ATP + GDP <=> ADP + GTP (R00330, EC 2.7.4.6). Catalysed by nucleoside-diphosphate kinase: ndk (AUP74_01847).

Adenine ribonucleotide biosynthesis, IMP => ADP,ATP (module M00049, complete in this genome)
1. IMP => N6-(1,2-Dicarboxyethyl)-AMP. GTP + IMP + L-Aspartate <=> GDP + Orthophosphate + N6-(1,2-Dicarboxyethyl)-AMP (R01135, EC 6.3.4.4). Catalysed by adenylosuccinate synthase: purA (AUP74_01184).
2. N6-(1,2-Dicarboxyethyl)-AMP => AMP. N6-(1,2-Dicarboxyethyl)-AMP <=> Fumarate + AMP (R01083, EC 4.3.2.2). Catalysed by adenylosuccinate lyase: pcaB, purB.
3. AMP <=> ADP. ATP + AMP <=> 2 ADP (R00127, EC 2.7.4.3). Catalysed by adenylate kinase: adk (AUP74_03086).
4. ADP <=> ATP. ATP + NDP <=> ADP + Nucleoside triphosphate (R00331, EC 2.7.4.6). Catalysed by nucleoside-diphosphate kinase: ndk.

Deoxyribonucleotide biosynthesis, ADP/GDP/CDP/UDP => dATP/dGTP/dCTP/dUTP (module M00053, complete in this genome)
1. ADP => dADP. dADP + Thioredoxin disulfide + H2O <=> Thioredoxin + ADP (R02017, EC 1.17.4.1). Catalysed by ribonucleoside-diphosphate reductase alpha chain: nrdZ (AUP74_00975), nrdA (AUP74_03267); ribonucleoside-diphosphate reductase beta chain: nrdB (AUP74_03268).
2. dADP <=> dATP. ATP + dADP <=> ADP + dATP (R01137, EC 2.7.4.6). Catalysed by nucleoside-diphosphate kinase: ndk.
3. New starting compound: GDP => dGDP. dGDP + Thioredoxin disulfide + H2O <=> GDP + Thioredoxin (R02019, EC 1.17.4.1). Catalysed by ribonucleoside-diphosphate reductase alpha chain: nrdZ, nrdA; ribonucleoside-diphosphate reductase beta chain: nrdB.
4. dGDP <=> dGTP. ATP + dGDP <=> ADP + dGTP (R01857, EC 2.7.4.6). Catalysed by nucleoside-diphosphate kinase: ndk.
5. New starting compound: CDP => dCDP. dCDP + Thioredoxin disulfide + H2O <=> Thioredoxin + CDP (R02024, EC 1.17.4.1). Catalysed by ribonucleoside-diphosphate reductase alpha chain: nrdZ, nrdA; ribonucleoside-diphosphate reductase beta chain: nrdB.
6. dCDP => dCTP. ATP + dCDP <=> ADP + dCTP (R02326, EC 2.7.4.6). Catalysed by nucleoside-diphosphate kinase: ndk.
7. New starting compound: UDP => dUDP. dUDP + Thioredoxin disulfide + H2O <=> Thioredoxin + UDP (R02018, EC 1.17.4.1). Catalysed by ribonucleoside-diphosphate reductase alpha chain: nrdZ, nrdA; ribonucleoside-diphosphate reductase beta chain: nrdB.
8. dUDP => dUTP. ATP + dUDP <=> ADP + dUTP (R02331, EC 2.7.4.6). Catalysed by nucleoside-diphosphate kinase: ndk.

Adenine ribonucleotide degradation, AMP => Urate (module M00958, partly present)
1. AMP => IMP. Reaction R00181. No gene is listed for this step.
2. IMP => Inosine. IMP + H2O <=> Inosine + Orthophosphate (R01126, EC 3.1.3.5, 3.1.3.-). Catalysed by 5'-nucleotidase: AUP74_02611; GMP/IMP 5'-nucleotidase: yrfG (AUP74_00708).
3. From the substrate of step 1: AMP => Adenosine. AMP + H2O <=> Adenosine + Orthophosphate (R00183, EC 3.1.3.5). Catalysed by 5'-nucleotidase: AUP74_02611.
4. Adenosine => Inosine. Adenosine + H2O <=> Inosine + Ammonia (R01560, EC 3.5.4.4). Catalysed by purine-nucleoside/S-methyl-5'-thioadenosine phosphorylase / adenosine deaminase: yfiH (AUP74_01451).
5. Inosine <=> Hypoxanthine. Inosine + Orthophosphate <=> Hypoxanthine + alpha-D-Ribose 1-phosphate (R01863, EC 2.4.2.1). Catalysed by purine-nucleoside/S-methyl-5'-thioadenosine phosphorylase / adenosine deaminase: yfiH.
6. Hypoxanthine => Xanthine. Reaction R01768 or R01769. No gene is listed for this step.
7. Xanthine => Urate. Reaction R02103 or R02107. No gene is listed for this step.

Guanine ribonucleotide degradation, GMP => Urate (module M00959, partly present)
1. GMP => Guanosine. GMP + H2O <=> Guanosine + Orthophosphate (R01227, EC 3.1.3.5, 3.1.3.-). Catalysed by 5'-nucleotidase: AUP74_02611; GMP/IMP 5'-nucleotidase: yrfG.
2. Guanosine <=> Guanine. Guanosine + Orthophosphate <=> Guanine + alpha-D-Ribose 1-phosphate (R02147, EC 2.4.2.1). Catalysed by purine-nucleoside/S-methyl-5'-thioadenosine phosphorylase / adenosine deaminase: yfiH.
3. Guanine => Xanthine. Guanine + H2O <=> Xanthine + Ammonia (R01676, EC 3.5.4.3). Catalysed by guanine deaminase: guaD (AUP74_02523).
4. Xanthine => Urate. Reaction R02103 or R02107. No gene is listed for this step.

Further reactions
  D-Ribose 5-phosphate => 5-Phospho-alpha-D-ribose 1-diphosphate. ATP + D-Ribose 5-phosphate <=> AMP + 5-Phospho-alpha-D-ribose 1-diphosphate (R01049, EC 2.7.6.1). Catalysed by ribose-phosphate pyrophosphokinase: prs_1 (AUP74_00038), prs_2 (AUP74_00974), prs2 (AUP74_01986).
  AMP => Adenine. AMP + H2O <=> Adenine + D-Ribose 5-phosphate (R00182, EC 3.2.2.4). Catalysed by pyrimidine/purine-5'-nucleotide nucleosidase: ygdH (AUP74_02958).
  dAMP <=> dADP. ATP + dAMP <=> ADP + dADP (R01547, EC 2.7.4.3). Catalysed by adenylate kinase: adk.
  dAMP <=> Deoxyadenosine. dAMP + H2O <=> Deoxyadenosine + Orthophosphate (R02088, EC 3.1.3.5). Catalysed by 5'-nucleotidase: AUP74_02611.
  Adenosine <=> Adenine. Adenosine + Orthophosphate <=> Adenine + alpha-D-Ribose 1-phosphate (R01561, EC 2.4.2.1). Catalysed by purine-nucleoside/S-methyl-5'-thioadenosine phosphorylase / adenosine deaminase: yfiH.
  Xanthosine 5'-phosphate => Xanthosine. Xanthosine 5'-phosphate + H2O <=> Xanthosine + Orthophosphate (R02719, EC 3.1.3.5). Catalysed by 5'-nucleotidase: AUP74_02611.
  P1,P4-Bis(5'-adenosyl)tetraphosphate => ADP. P1,P4-Bis(5'-adenosyl)tetraphosphate + H2O <=> 2 ADP (R00125, EC 3.6.1.41). Catalysed by bis(5'-nucleosyl)-tetraphosphatase (symmetrical): apaH (AUP74_01294).
  ATP => AMP. ATP + H2O <=> AMP + Diphosphate (R00087, EC 3.6.1.9). Catalysed by nucleoside triphosphate diphosphatase: mazG (AUP74_03088).
  ATP => 3',5'-Cyclic AMP. ATP <=> 3',5'-Cyclic AMP + Diphosphate (R00089, EC 4.6.1.1). Catalysed by adenylate cyclase: cyaB_1 (AUP74_02146), cyaB_2 (AUP74_02959).
  3',5'-Cyclic AMP => AMP. 3',5'-Cyclic AMP + H2O <=> AMP (R00191, EC 3.1.4.53). Catalysed by 3',5'-cyclic-AMP phosphodiesterase: cpdA (AUP74_00433).
  dGTP => dGMP. dGTP + H2O <=> dGMP + Diphosphate (R01855, EC 3.6.1.-). Catalysed by XTP/dITP diphosphohydrolase: rdgB (AUP74_01121).
  dGMP <=> Deoxyguanosine. dGMP + H2O <=> Deoxyguanosine + Orthophosphate (R01968, EC 3.1.3.5). Catalysed by 5'-nucleotidase: AUP74_02611.
  dGMP <=> dGDP. ATP + dGMP <=> ADP + dGDP (R02090, EC 2.7.4.8). Catalysed by guanylate kinase: gmk.
  N6-Succino-2-amino-2'-deoxyadenylate => dZMP. N6-Succino-2-amino-2'-deoxyadenylate <=> dZMP + Fumarate (R12851, EC 4.3.2.2). Catalysed by adenylosuccinate lyase: pcaB, purB.
  dZMP => dZDP. dZMP + ATP <=> dZDP + ADP (R12852, EC 2.7.4.8). Catalysed by guanylate kinase: gmk.
  dZDP => dZTP. dZDP + ATP <=> dZTP + ADP (R12853, EC 2.7.4.6). Catalysed by nucleoside-diphosphate kinase: ndk.
  GTP => GMP. GTP + H2O <=> GMP + Diphosphate (R00426, EC 3.6.1.9). Catalysed by nucleoside triphosphate diphosphatase: mazG.
  GTP => Guanosine 3'-diphosphate 5'-triphosphate. ATP + GTP <=> AMP + Guanosine 3'-diphosphate 5'-triphosphate (R00429, EC 2.7.6.5). Catalysed by GTP pyrophosphokinase: relA (AUP74_03089); GTP diphosphokinase / guanosine-3',5'-bis(diphosphate) 3'-diphosphatase: spoT (AUP74_00830).
  Guanosine 3'-diphosphate 5'-triphosphate <=> Guanosine 3',5'-bis(diphosphate). Guanosine 3'-diphosphate 5'-triphosphate + H2O <=> Guanosine 3',5'-bis(diphosphate) + Orthophosphate (R03409, EC 3.6.1.11, 3.6.1.40). Catalysed by exopolyphosphatase / guanosine-5'-triphosphate,3'-diphosphate pyrophosphatase: ppx (AUP74_00362).
  Guanosine 3',5'-bis(diphosphate) <=> GDP. Guanosine 3',5'-bis(diphosphate) + H2O <=> GDP + Diphosphate (R00336, EC 3.1.7.2). Catalysed by GTP diphosphokinase / guanosine-3',5'-bis(diphosphate) 3'-diphosphatase: spoT.
  GTP => 3',5'-Cyclic GMP. GTP <=> 3',5'-Cyclic GMP + Diphosphate (R00434, EC 4.6.1.1). Catalysed by adenylate cyclase: cyaB_1, cyaB_2.
  IDP <=> ITP. ATP + IDP <=> ADP + ITP (R00722, EC 2.7.4.6). Catalysed by nucleoside-diphosphate kinase: ndk.
  ITP => IMP. ITP + H2O <=> IMP + Diphosphate (R00720, EC 3.6.1.66). Catalysed by XTP/dITP diphosphohydrolase: rdgB; nucleoside triphosphate diphosphatase: mazG.
  ADP-ribose => D-Ribose 5-phosphate. ADP-ribose + H2O <=> AMP + D-Ribose 5-phosphate (R01054, EC 3.6.1.13, 3.6.1.-). Catalysed by ADP-ribose diphosphatase: nudF (AUP74_00435).
  alpha-D-Ribose 1-phosphate <=> D-Ribose 5-phosphate (R01057, EC 5.4.2.2). Catalysed by phosphomannomutase / phosphoglucomutase: algC_1 (AUP74_00812).
  XTP => Xanthosine 5'-phosphate. XTP + H2O <=> Xanthosine 5'-phosphate + Diphosphate (R02720, EC 3.6.1.66). Catalysed by XTP/dITP diphosphohydrolase: rdgB.
  dIDP <=> dITP. ATP + dIDP <=> ADP + dITP (R03530, EC 2.7.4.6). Catalysed by nucleoside-diphosphate kinase: ndk.
  dITP => 2'-Deoxyinosine 5'-phosphate. dITP + H2O <=> 2'-Deoxyinosine 5'-phosphate + Diphosphate (R03531, EC 3.6.1.66). Catalysed by XTP/dITP diphosphohydrolase: rdgB.
  Sulfate => Adenylyl sulfate. ATP + Sulfate <=> Diphosphate + Adenylyl sulfate (R00529, EC 2.7.7.4). Catalysed by sulfate adenylyltransferase: sat (AUP74_03399).
  Adenylyl sulfate => 3'-Phosphoadenylyl sulfate. ATP + Adenylyl sulfate <=> ADP + 3'-Phosphoadenylyl sulfate (R00509, EC 2.7.1.25). Catalysed by adenylylsulfate kinase: cysC (AUP74_02352).

Compounds on the reference map, across all species
ATP; ADP; CO2; Ammonia; AMP; GDP; Glycine; DNA; GTP; RNA; Glyoxylate; 3'-Phosphoadenylyl sulfate; Adenosine 3',5'-bisphosphate; Sulfate; L-Glutamine; ITP; Urea; IDP; D-Ribose 5-phosphate; 5-Phospho-alpha-D-ribose 1-diphosphate; IMP; dATP; GMP; Adenine; Carbamoyl phosphate; dADP; Oxalate; Adenosine; Adenylyl sulfate; Guanine; Hypoxanthine; dGTP; HCO3-; Inosine; ADP-ribose; Deoxyguanosine; dAMP; dGDP; dGMP; Urate; Xanthine; Guanosine; Allantoate; Deoxyadenosine; 3',5'-Cyclic AMP; (S)-Ureidoglycolate; alpha-D-Ribose 1-phosphate; Xanthosine 5'-phosphate; XTP; Oxalureate; 3',5'-Cyclic GMP; Guanosine 3',5'-bis(diphosphate); P1,P4-Bis(5'-adenosyl)tetraphosphate; P1,P4-Bis(5'-guanosyl) tetraphosphate; dIDP; dITP; 3'-AMP; Oxamate; Xanthosine; (S)-Ureidoglycine; (R)(-)-Allantoin; (S)-Allantoin; 2',3'-Cyclic AMP; N-Formiminoglycine; 5-Phosphoribosylamine; Aminoimidazole ribotide; Adenosine tetraphosphate; Inosine 5'-tetraphosphate; N6-(1,2-Dicarboxyethyl)-AMP; 5'-Phosphoribosylglycinamide; 5-Amino-4-imidazolecarboxyamide; 5'-Phosphoribosyl-N-formylglycinamide; P1,P4-Bis(5'-xanthosyl) tetraphosphate; Guanosine 3'-diphosphate 5'-triphosphate; 2-(Formamido)-N1-(5'-phosphoribosyl)acetamidine; 1-(5'-Phosphoribosyl)-5-amino-4-imidazolecarboxamide; 1-(5'-Phosphoribosyl)-5-formamido-4-imidazolecarboxamide; 1-(5-Phospho-D-ribosyl)-5-amino-4-imidazolecarboxylate; 1-(5'-Phosphoribosyl)-5-amino-4-(N-succinocarboxamide)-imidazole; 5-Aminoimidazole; Deoxyinosine; Urate-3-ribonucleoside; 5-Ureido-4-imidazole carboxylate; 5-Amino-4-imidazole carboxylate; Acetyl adenylate; Guanosine 3'-phosphate; 2',3'-Cyclic GMP; Imidazolone; 2'-Deoxyinosine 5'-phosphate; P1,P3-Bis(5'-adenosyl) triphosphate; 5'-Benzoylphosphoadenosine; 5'-Butyrylphosphoinosine; 5-Hydroxyisourate; 5-Hydroxy-2-oxo-4-ureido-2,5-dihydro-1H-imidazole-5-carboxylate; 5-Carboxyamino-1-(5-phospho-D-ribosyl)imidazole; N6-Succino-2-amino-2'-deoxyadenylate; dZMP; dZDP; dZTP; 8-Hydroxyadenine; 2,8-Dihydroxyadenine

Modules complete in this genome
  De novo purine biosynthesis, PRPP + glutamine => IMP (M00048)
  Adenine ribonucleotide biosynthesis, IMP => ADP,ATP (M00049)
  Guanine ribonucleotide biosynthesis, IMP => GDP,GTP (M00050)
  Deoxyribonucleotide biosynthesis, ADP/GDP/CDP/UDP => dATP/dGTP/dCTP/dUTP (M00053)
  PRPP biosynthesis, ribose-5P => PRPP (M00005)

Related pathways
  Pentose phosphate pathway; Arginine biosynthesis; Alanine, aspartate and glutamate metabolism; Glycine, serine and threonine metabolism; Histidine metabolism; Glyoxylate and dicarboxylate metabolism; Thiamine metabolism; Riboflavin metabolism; Folate biosynthesis
